One subsystem of EMBL GEMs Allochromatium warmingii DSM 173, a genome-scale metabolic model of Allochromatium warmingii DSM 173: 19 reactions and 10 genes.
The model file names no subsystems; reactions are grouped by the subsystem or pathway that their identifiers have in BiGG, VMH, KEGG or MetaCyc, so a group may be only a fragment of its pathway.

1. Acetaldehyde reversible transport
   Acetaldehyde [extracellular space] <-> Acetaldehyde [cytosol]
   Genes: none (spontaneous)

2. L alanine reversible transport via proton symport
   L-Alanine [extracellular space] + H+ [extracellular space] <-> L-Alanine [cytosol] + H+ [cytosol]
   Genes: WP_091333258.1

3. Alanine-Sodium symporter
   L-Alanine [extracellular space] + Sodium [extracellular space] -> L-Alanine [cytosol] + Sodium [cytosol]
   Genes: WP_091333258.1

4. L arganine reversible transport via proton symport
   L-Arginine [extracellular space] + H+ [extracellular space] -> L-Arginine [cytosol] + H+ [cytosol]
   Genes: WP_091333678.1

5. Benzoate transport (diffusion)
   Benzoate [extracellular space] <-> Benzoate [cytosol]
   Genes: none (spontaneous)

6. Lysine/Cadaverine antiporter
   1,5-Diaminopentane [cytosol] + H+ [extracellular space] + L-Lysine [extracellular space] -> H+ [cytosol] + L-Lysine [cytosol] + 1,5-Diaminopentane [extracellular space]

7. CO2 transporter via diffusion
   CO2 [extracellular space] <-> CO2 [cytosol]
   Genes: none (spontaneous)

8. Formate transport via diffusion
   Formate [extracellular space] <-> Formate [cytosol]

9. Glycine reversible transport via proton symport
   Glycine [extracellular space] + H+ [extracellular space] <-> Glycine [cytosol] + H+ [cytosol]
   Genes: WP_091333258.1

10. H2O transport via diffusion
   H2O [extracellular space] <-> H2O [cytosol]
   Genes: none (spontaneous)

11. H2St
   Hydrogen sulfide [extracellular space] <-> Hydrogen sulfide [cytosol]
   Genes: none (spontaneous)

12. Potassium reversible transport  via proton symport
   H+ [extracellular space] + Potassium [extracellular space] -> H+ [cytosol] + Potassium [cytosol]
   Genes: WP_091333853.1

13. Sodium proton antiporter  HNA is 11
   Sodium [cytosol] + H+ [extracellular space] -> H+ [cytosol] + Sodium [extracellular space]
   Genes: WP_091332237.1 or WP_091332238.1 or WP_091332240.1 or WP_091332242.1 or WP_091332338.1 or WP_091332340.1

14. Ammonia reversible transport
   Ammonium [extracellular space] <-> Ammonium [cytosol]
   Genes: none (spontaneous)

15. O2 transport  diffusion
   O2 [extracellular space] <-> O2 [cytosol]
   Genes: none (spontaneous)

16. Pyridoxine transport via diffusion
   Pyridoxine [extracellular space] <-> Pyridoxine [cytosol]

17. SO4t4 2
   2 Sodium [extracellular space] + Sulfate [extracellular space] -> 2 Sodium [cytosol] + Sulfate [cytosol]
   Genes: WP_091334701.1

18. Spermidine transport out via proton antiport
   Spermidine [cytosol] + H+ [extracellular space] -> H+ [cytosol] + Spermidine [extracellular space]

19. Xanthosine transport in via proton symport
   H+ [extracellular space] + Xanthosine [extracellular space] <-> H+ [cytosol] + Xanthosine [cytosol]

Subsystem: Transport, extracellular